Organism: Asparagus officinalis
Source: MapMan bin assignment (PLAZA 5.0)

Genes assigned to this bin (2):
- evm.TU.AsparagusV1_03.1881.V1.1
- evm.TU.AsparagusV1_09.1635.V1.1

MapMan bin: Enzyme classification > EC_1 oxidoreductases > EC_1.4 oxidoreductase acting on CH-NH2 group of donor
Identifier: 50.1.4
Parent bin: Enzyme classification > EC_1 oxidoreductases
